One subsystem of Gut microbiome atlas model msp_0439, a genome-scale metabolic model of unclassified Alistipes (metagenomic species pangenome msp_0439): 14 reactions.
The model file names no subsystems; reactions are grouped by the subsystem or pathway that their identifiers have in BiGG, VMH, KEGG or MetaCyc, so a group may be only a fragment of its pathway.

- 2 NAD + CoA + Mevalonic acid <=> 2 NADH + 2 H+ + HMG-CoA in the cytosol. (R)-Mevalonate:NAD+ oxidoreductase (CoA-acetylating) (EC 1.1.1.88), no gene assigned.
- ATP + 5-phosphomevalonate <=> ADP + 5-diphosphomevalonate in the cytosol. ATP:(R)-5-phosphomevalonate phosphotransferase (EC 2.7.4.2), no gene assigned.
- ATP + 5-diphosphomevalonate => ADP + Phosphate + CO2 + Isopentenyldiphosphate in the cytosol. ATP:(R)-5-diphosphomevalonate carboxy-lyase (dehydrating) (EC 4.1.1.33), no gene assigned.
- Isopentenyldiphosphate <=> DMAPP in the cytosol. Isopentenyl-diphosphate delta3-delta2-isomerase (EC 5.3.3.2), no gene assigned.
- Isopentenyldiphosphate + DMAPP => PPi + Geranyldiphosphate in the cytosol. Dimethylallyl-diphosphate:isopentenyl-diphosphate (EC 2.5.1.1, 2.5.1.10, 2.5.1.29), no gene assigned.
- Isopentenyldiphosphate + Geranyldiphosphate => PPi + Farnesyldiphosphate in the cytosol. Geranyl-diphosphate:isopentenyl-diphosphate geranyltrans-transferase (EC 2.5.1.1, 2.5.1.10, 2.5.1.29), no gene assigned.
- 7 Isopentenyldiphosphate + Farnesyldiphosphate => 7 PPi + all trans Decaprenyl diphosphate in the cytosol. decaprenyl synthase (EC 2.5.1.91), no gene assigned.
- CTP + 2-C-methyl-D-erythritol4-phosphate <=> PPi + 4--cytidine5-diphospho-2-C-methyl-D-erythritol in the cytosol. CTP: 2-C-Methyl-D-erythritol 4-phosphate cytidylyltransferase (EC 2.7.7.60), no gene assigned.
- ATP + 4--cytidine5-diphospho-2-C-methyl-D-erythritol <=> ADP + 2-phospho-4--cytidine5-diphospho-2-C-methyl-D-erythritol in the cytosol. ATP: 4-(Cytidine 5'-diphospho)-2-C-methyl-D-erythritol (EC 2.7.1.148), no gene assigned.
- CMP + 2-C-methyl-D-erythritol2-4-cyclodiphosphate => 2-phospho-4--cytidine5-diphospho-2-C-methyl-D-erythritol in the cytosol. 2-Phospho-4-(cytidine 5'-diphospho)-2-C-methyl-D-erythritol (EC 4.6.1.12), no gene assigned.
- NADP + 2-C-methyl-D-erythritol4-phosphate <=> NADPH + H+ + 1-deoxy-D-xylulose5-phosphate in the cytosol. 1-Deoxy-D-xylulose-5-phosphate isomeroreductase (EC 1.1.1.267), no gene assigned.
- 2-C-methyl-D-erythritol2-4-cyclodiphosphate + 2 Reducedferredoxin <=> H2O + 1-Hydroxy-2-methyl-2-butenyl 4-diphosphate + 2 Oxidizedferredoxin in the cytosol. (E)-4-hydroxy-3-methylbut-2-en-1-yl-diphosphate:oxidized ferredoxinoxidoreductase (hydrating) (EC 1.17.7.1), no gene assigned.
- NADPH + H+ + 1-Hydroxy-2-methyl-2-butenyl 4-diphosphate => H2O + NADP + Isopentenyldiphosphate in the cytosol. isopentenyl-diphosphate:NAD(P)+ oxidoreductase (EC 1.17.1.2), no gene assigned.
- NADH + H+ + 1-Hydroxy-2-methyl-2-butenyl 4-diphosphate => H2O + NAD + DMAPP in the cytosol. 1-hydroxy-2-methyl-2-(E)-butenyl 4-diphosphate reductase (dmpp) (EC 1.17.1.2), no gene assigned.

Subsystem: Terpenoid backbone biosynthesis